EMBL GEMs Pseudomonas formosensis JCM 18415: PHAs Metabolism
Organism: Pseudomonas formosensis JCM 18415
10 reactions and 2 genes.
The model file names no subsystems; reactions are grouped by the subsystem or pathway that their identifiers have in BiGG, VMH, KEGG or MetaCyc, so a group may be only a fragment of its pathway.

1. 3 Hydroxyacyl ACPCoA Transacylase
   (R)-3-Hydroxydecanoyl-[acyl-carrier protein] + CoA <=> Acyl carrier protein + (R)-Hydroxydecanoyl-CoA  (cytosol)
   Genes: WP_090536821.1

2. 3 Hydroxyacyl ACPCoA Transacylase
   (R)-3-Hydroxydodecanoyl-[acyl-carrier protein] + CoA <=> Acyl carrier protein + (R)-3-Hydroxydodecanoyl-CoA  (cytosol)
   Genes: WP_090536821.1

3. 3 Hydroxyacyl ACPCoA Transacylase
   (R)-3-Hydroxytetradecanoyl-[acyl-carrier protein] + CoA <=> Acyl carrier protein + (R)-3-hydroxytetradecanoyl-coa  (cytosol)
   Genes: WP_090536821.1

4. 3 Hydroxyacyl ACPCoA Transacylase
   (R)-3-Hydroxyhexanoyl-[acyl-carrier protein] + CoA <=> Acyl carrier protein + (R)-Hydroxyhexanoyl-CoA  (cytosol)
   Genes: WP_090536821.1

5. 3 Hydroxyacyl ACPCoA Transacylase
   (R)-3-Hydroxyoctanoyl-[acyl-carrier protein] + CoA <=> Acyl carrier protein + (R)-Hydroxyoctanoyl-CoA  (cytosol)
   Genes: WP_090536821.1

6. 3R  3 Hydroxyacyl CoANADP oxidoreductase, EC 1.1.1.36
   3-Oxooctanoyl-CoA + H+ + NADPH <=> NADP+ + (R)-Hydroxyoctanoyl-CoA  (cytosol)
   Genes: WP_090538601.1

7. 3R  3 Hydroxyacyl CoANADP oxidoreductase, EC 1.1.1.36
   3-Oxohexanoyl-CoA + H+ + NADPH <=> NADP+ + (R)-Hydroxyhexanoyl-CoA  (cytosol)
   Genes: WP_090538601.1

8. 3R  3 Hydroxyacyl CoANADP oxidoreductase, EC 1.1.1.36
   3-Oxotetradecanoyl-CoA + H+ + NADPH <=> NADP+ + (R)-3-hydroxytetradecanoyl-coa  (cytosol)
   Genes: WP_090538601.1

9. R  Hydroxyacyl CoANADP oxidoreductase
   3-Oxododecanoyl-CoA + H+ + NADPH <=> NADP+ + (R)-3-Hydroxydodecanoyl-CoA  (cytosol)
   Genes: WP_090538601.1

10. 3R  3 Hydroxyacyl CoANADP oxidoreductase, EC 1.1.1.36
   3-Oxodecanoyl-CoA + H+ + NADPH <=> NADP+ + (R)-Hydroxydecanoyl-CoA  (cytosol)
   Genes: WP_090538601.1